Lyases: carbon-oxygen lyases (EC 4.2) in the metabolic network rhea_RHORT of Rhodospirillum rubrum (strain ATCC 11170 / ATH 1.1.1 / DSM 467 / LMG 4362 / NCIMB 8255 / S1)

- imidazoleglycerol-phosphate dehydratase: D-erythro-1-(imidazol-4-yl)glycerol 3-phosphate <=> 3-(imidazol-4-yl)-2-oxopropyl phosphate + H2O [generic compartment 1]. Genes: Rru_A3597. EC 4.2.1.19
- 4a-hydroxytetrahydrobiopterin dehydratase: (4aS,6R)-4a-hydroxy-L-erythro-5,6,7,8-tetrahydrobiopterin <=> (6R)-L-erythro-6,7-dihydrobiopterin + H2O [generic compartment 1]. Genes: Rru_A3581. EC 4.2.1.96
- 3-isopropylmalate dehydratase: (2S)-2-isopropylmalate <=> (2R,3S)-3-isopropylmalate [generic compartment 1]. Genes: Rru_A1189 or Rru_A1190. EC 4.2.1.33
- 3-dehydroquinate synthase: 7-phospho-2-dehydro-3-deoxy-D-arabino-heptonate <=> 3-dehydroquinate + phosphate [generic compartment 1]. Genes: Rru_A3741. EC 4.2.3.4
- 3-hydroxyacyl-[acyl-carrier-protein] dehydratase: a (2E)-enoyl-[ACP] + H2O <=> a (3R)-hydroxyacyl-[ACP] [generic compartment 1]. Genes: Rru_A1596. EC 4.2.1.59
- enoyl-CoA hydratase 2: a (2E)-enoyl-CoA + H2O <=> a (3R)-3-hydroxyacyl-CoA [generic compartment 1]. Genes: Rru_A2964. EC 4.2.1.119
- DNA-(apurinic or apyrimidinic site) lyase: a 5'-end 5'-phospho-2'-deoxyribonucleoside-DNA + a 3'-end 2'-deoxyribonucleotide-(2,3-dehydro-2,3-deoxyribose 5'-phosphate)-DNA <=> 2'-deoxyribonucleotide-(2'-deoxyribose 5'-phosphate)-2'-deoxyribonucleotide-DNA [generic compartment 1]. Genes: Rru_A3799. EC 4.2.99.18
- dihydroxy-acid dehydratase: (2R,3R)-2,3-dihydroxy-3-methylpentanoate <=> (S)-3-methyl-2-oxopentanoate + H2O [generic compartment 1]. Genes: Rru_A1786. EC 4.2.1.9
- urocanate hydratase: trans-urocanate + H2O <=> 4-imidazolone-5-propanoate [generic compartment 1]. Genes: Rru_A1304. EC 4.2.1.49
- chorismate synthase: 5-O-(1-carboxyvinyl)-3-phosphoshikimate <=> chorismate + phosphate [generic compartment 1]. Genes: Rru_A2623. EC 4.2.3.5
- dihydroxy-acid dehydratase: 3-methyl-2-oxobutanoate + H2O <=> (2R)-2,3-dihydroxy-3-methylbutanoate [generic compartment 1]. Genes: Rru_A1786. EC 4.2.1.9
- phosphopyruvate hydratase: (2R)-2-phosphoglycerate <=> phosphoenolpyruvate + H2O [generic compartment 1]. Genes: Rru_A1885. EC 4.2.1.11
